Coenzyme A biosynthesis in Anaerosacchariphilus polymeriproducens

Class: Cofactor biosynthesis. Proteins placed by automatic annotation (unreviewed entries).

Sub-pathway: CoA from (R)-pantothenate
Step 1 of 5: pantothenate kinase (EC 2.7.1.33). Genes: coaX (DWV06_05680, A0A371AX77)
  (R)-pantothenate + ATP = (R)-4'-phosphopantothenate + ADP + H(+) [RHEA:16373]
Step 3 of 5: phosphopantothenoylcysteine decarboxylase (EC 4.1.1.36); phosphopantothenate--cysteine ligase (CTP) (EC 6.3.2.5). Genes: coaBC (DWV06_02240, A0A371AZ26)
  N-[(R)-4-phosphopantothenoyl]-L-cysteine + H(+) = (R)-4'-phosphopantetheine + CO2 [RHEA:16793]
  (R)-4'-phosphopantothenate + L-cysteine + CTP = N-[(R)-4-phosphopantothenoyl]-L-cysteine + CMP + diphosphate + H(+) [RHEA:19397]
Step 4 of 5: pantetheine-phosphate adenylyltransferase (EC 2.7.7.3). Genes: coaD (DWV06_12065, A0A371AUB4)
  (R)-4'-phosphopantetheine + ATP + H(+) = 3'-dephospho-CoA + diphosphate [RHEA:19801]
Step 5 of 5: dephospho-CoA kinase (EC 2.7.1.24). Genes: coaE (DWV06_10990, A0A371ATJ7)
  3'-dephospho-CoA + ATP = ADP + CoA + H(+) [RHEA:18245]
